AGORA2 Neisseria flavescens NRL30031 H210: genome-scale metabolic model of Neisseria flavescens NRL30031 H210 (version 2.01)
AGORA2 reconstructs the metabolism of human-associated microbes: drafts from KBase/ModelSEED refined with the DEMETER pipeline (Heinken et al. 2023, PMID 36658342).

The model has 1487 reactions, 1493 metabolites and 843 genes. Metabolites by compartment: cytoplasm 1243, extracellular 125, periplasm 125.
Reactions are grouped by the subsystem they have in other AGORA2 strains.

Subsystems (reactions, genes):
- Transport, periplasmatic: 246, 0
- Glycerophospholipid metabolism: 144, 50
- Exchange/demand reaction: 140, 118
- Fatty acid synthesis: 112, 13
- Nucleotide interconversion: 58, 42
- Lipopolysaccharide biosynthesis: 31, 30
- Folate metabolism: 29, 31
- Valine, leucine, and isoleucine metabolism: 28, 19
- Xenobiotics metabolism: 28, 27
- Glycolysis/gluconeogenesis: 27, 37
- Methionine and cysteine metabolism: 26, 25
- Cell wall biosynthesis: 25, 28
- Arginine and proline metabolism: 24, 24
- Fatty acid oxidation: 21, 12
- Terpenoid backbone biosynthesis: 20, 19
- Citric acid cycle: 19, 21
- Pyruvate metabolism: 19, 32
- Peptide metabolism: 18, 3
- Flavonoid, isoflavonoid, and polyphenol metabolism: 18, 13
- Glycine, serine, alanine, and threonine metabolism: 17, 25
- Pentose phosphate pathway: 17, 22
- Ubiquinone and other terpenoid-quinone biosynthesis: 15, 6
- Biotin metabolism: 15, 10
- Vitamin B6 metabolism: 15, 13
- NAD metabolism: 15, 18
- Histidine metabolism: 15, 20
- Tryptophan metabolism: 14, 20
- Miscellaneous: 14, 23
- Propanoate metabolism: 13, 23
- CoA synthesis: 12, 12
- Lysine metabolism: 12, 15
- Respiration: 12, 9
- Phenylalanine metabolism: 12, 14
- Purine synthesis: 11, 11
- Thiamine metabolism: 11, 15
- Vitamin B2 metabolism: 11, 11
- Pyrimidine synthesis: 10, 20
- Fructose and mannose metabolism: 10, 12
- Purine catabolism: 9, 11
- Alanine and aspartate metabolism: 9, 11
- Glutathione metabolism: 8, 10
- Urea cycle: 8, 13
- Glutamate metabolism: 8, 11
- Pentose and glucuronate interconversions: 7, 10
- Vitamin B12 metabolism: 7, 3
- Heme synthesis: 7, 6
- Pyrimidine catabolism: 6, 8
- Tyrosine metabolism: 6, 11
- Beta-alanine metabolism: 6, 11
- Aminosugar metabolism: 6, 7
- Sulfur metabolism: 6, 9
- Inositol phosphate metabolism: 6, 9
- Cholesterol metabolism: 5, 7
- Nucleotide salvage pathway: 4, 6
- Nucleotide sugar metabolism: 4, 9
- N-glycan degradation: 4, 4
- Phenylpropanoid biosynthesis: 4, 3
- Drug metabolism: 4, 2
- Methane metabolism: 4, 2
- O-glycan degradation: 4, 1
- Starch and sucrose metabolism: 4, 6
- Vitamin A metabolism: 4, 8
- Aminobenzoate degradation: 3, 5
- Butanoate metabolism: 3, 2
- Galactose metabolism: 3, 5
- Bile acid metabolism: 3, 1
- Tetrahydrobiopterin metabolism: 3, 2
- Squalene and cholesterol synthesis: 3, 4
- Glyoxylate and dicarboxylate metabolism: 3, 7
- Nitrogen metabolism: 3, 2
- Others: 3, 4
- ROS detoxification: 3, 7
- Benzoate degradation: 2, 2
- Zeatin biosynthesis: 2, 2
- Atrazine degradation: 2, 2
- Ascorbate and aldarate metabolism: 2, 3
- tRNA Charging: 2, 4
- Geraniol degradation: 2, 3
- Histone phosphorylation: 2, 6
- Limonene and pinene degradation: 2, 2
- Unassigned: 2, 1
- Carbon fixation pathways in prokaryotes: 1, 2
- Plant polysaccharide degradation: 1, 1
- C5-branched dibasic acid metabolism: 1, 1
- Toluene degradation: 1, 1
- Biosynthesis of siderophore group nonribosomal peptides: 1, 1
- Primary amine metabolism: 1, 1
- Naphthalene degradation: 1, 1
- Cyanoamino acid metabolism: 1, 2
- Oxidative phosphorylation: 1, 2
- Isoquinoline alkaloid biosynthesis: 1, 1
- Carbon fixation in photosynthetic organisms: 1, 1
- Selenoamino acid metabolism: 1, 1
- Taurine and hypotaurine metabolism: 1, 2
- Bile acid synthesis: 1, 4
- Reactions with no subsystem: 1, 0